RNA degradation - Capnocytophaga stomatis
KEGG pathway csto03018
Organism: Capnocytophaga stomatis (Prokaryotes > Bacteria > Bacteroidota > Capnocytophaga)
Derived from the reference map by orthology, which does not show that the pathway is active here.
Class: Genetic Information Processing > Folding, sorting and degradation

## Genes
* CGC58_09380: phosphopyruvate hydratase [K01689; EC 4.2.1.11]
* CGC58_01305: polyribonucleotide nucleotidyltransferase [K00962; EC 2.7.7.8]
* rnr (CGC58_06490): ribonuclease R [K12573; EC 3.1.13.1]
* CGC58_02230: ATP-dependent RNA helicase [K05592; EC 5.6.2.7]
* CGC58_11150: recombinase RecQ [K03654; EC 5.6.2.4]
* recQ (CGC58_02500): DNA helicase RecQ [K03654; EC 5.6.2.4]
* CGC58_00525: transcription termination factor Rho [K03628]
* rny (CGC58_04050): ribonuclease Y [K18682; EC 3.1.-.-]
* pfkA (CGC58_11075): 6-phosphofructokinase [K00850; EC 2.7.1.11]
* CGC58_02425: molecular chaperone DnaK [K04043]
* groL (CGC58_04920): chaperonin GroEL [K04077; EC 5.6.1.7]
* ppk1 (CGC58_00520): polyphosphate kinase 1 [K00937; EC 2.7.4.1]
* CGC58_01165: tRNA nucleotidyltransferase [K00970; EC 2.7.7.19]
